Pentose phosphate pathway in Sulfitobacter sabulilitoris

Class: Carbohydrate degradation. Proteins placed by automatic annotation (unreviewed entries).

Sub-pathway: D-ribose 5-phosphate from D-ribulose 5-phosphate (non-oxidative stage)
Step 1 of 1: ribose-5-phosphate isomerase (EC 5.3.1.6). Genes: rpiA (FDT80_16345, A0A5S3PB33)
  aldehydo-D-ribose 5-phosphate = D-ribulose 5-phosphate [RHEA:14657]

Sub-pathway: D-glyceraldehyde 3-phosphate and beta-D-fructose 6-phosphate from D-ribose 5-phosphate and D-xylulose 5-phosphate (non-oxidative stage)
Step 2 of 3: transaldolase (EC 2.2.1.2). Genes: fsa (FDT80_06795, A0A5S3PNU3)
  D-sedoheptulose 7-phosphate + D-glyceraldehyde 3-phosphate = D-erythrose 4-phosphate + beta-D-fructose 6-phosphate [RHEA:17053]

Sub-pathway: D-ribulose 5-phosphate from D-glucose 6-phosphate (oxidative stage)
Step 1 of 3: glucose-6-phosphate dehydrogenase (NADP(+)) (EC 1.1.1.49); glucose-6-phosphate dehydrogenase [NAD(P)(+)] (EC 1.1.1.363). Genes: zwf (FDT80_02945, A0A5S3PJP7)
  D-glucose 6-phosphate + NADP(+) = 6-phospho-D-glucono-1,5-lactone + NADPH + H(+) [RHEA:15841]
Step 2 of 3: 6-phosphogluconolactonase (EC 3.1.1.31). Genes: pgl (FDT80_02950, A0A5S3PJI5)
  6-phospho-D-glucono-1,5-lactone + H2O = 6-phospho-D-gluconate + H(+) [RHEA:12556]
Step 3 of 3: phosphogluconate dehydrogenase (NADP(+)-dependent, decarboxylating) (EC 1.1.1.44). Genes: gndA (FDT80_12955, A0A5S3PCS7)
  6-phospho-D-gluconate + NADP(+) = D-ribulose 5-phosphate + CO2 + NADPH [RHEA:10116]
